2662455.3 (emmamglass/ProbioticsAndWomensHealth): Cysteine and methionine metabolism
Organism: Paraclostridium dentum
24 reactions and 41 genes.
The model file names no subsystems; reactions are grouped by the subsystem or pathway that their identifiers have in BiGG, VMH, KEGG or MetaCyc, so a group may be only a fragment of its pathway.
Gene identifiers with a prefix, such as psor:RSJ16_04195, appear to be sequence matches in KEGG and can belong to other species.

reaction | equation | compartment | EC | gene rule | PMID
rxn01735_c: L-Cystine L-Cysteine-Lyase (Deaminating) | L-Cystine + H2O <-> Thiocysteine + NH3 + Pyruvate | cytosol | 4.4.1.1, 4.4.1.8 | psor:RSJ16_04195 or cdf:CD630_24840 or roc:HF520_01550 or cpr:CPR_0165 or psor:RSJ16_10945 or fia:NA23_01565 | -
rxn02229_c: 3-Mercaptopyruvate:cyanide sulfurtransferase | Mercaptopyruvate + Sulfite <-> Pyruvate + H2S2O3 | cytosol | 2.8.1.2 | cad:Curi_c26410 or ipo:Ilyop_2771 or psor:RSJ16_10955 or psor:RSJ16_10205 or hhl:Halha_2189 | -
rxn30634_c: Beta-cystathionase | (2R)-2-azaniumyl-4-{[(2R)-2-azaniumyl-2-carboxylatoethyl]sulfanyl}butanoate + H2O -> Homocysteine + NH3 + Pyruvate | cytosol | 4.4.1.8 | psor:RSJ16_04195 or cdf:CD630_24840 or roc:HF520_01550 or cpr:CPR_0165 or psor:RSJ16_10945 or fia:NA23_01565 | -
rxn33400_c: ADENOSYLHOMOCYSTEINASE-RXN | H2O + S-Adenosyl-homocysteine <-> Homocysteine + Adenosine | cytosol | 3.3.1.1 | stl:stu0293 | -
rxn00426_c: L-Serine hydro-lyase (deaminating) | L-Serine <-> Dehydroalanine + H2O | cytosol | 4.3.1.17 | psor:RSJ16_03225 or psor:RSJ16_03220 | -
rxn03057_c: 5-Methylthio-5-deoxy-D-ribose-1-phosphate ketol-isomerase | methylthioribose-1-phosphate <-> methylthioribulose-1-phosphate | cytosol | 5.3.1.23 | aae:aq_2114 | -
rxn00624_c: 3-Sulfino-L-alanine 4-carboxy-lyase | 3-Sulfinoalanine + H+ <-> Sulfur dioxide + L-Alanine | cytosol | 4.1.1.12 | psor:RSJ16_04440 | -
rxn02228_c: 3-Mercaptolactate:NAD+ oxidoreductase | 3-Mercaptolactate + NAD <-> NADH + H+ + Mercaptopyruvate | cytosol | 1.1.1.27 | psor:RSJ16_10220 | -
rxn34671_c: CGT | L-Glutamate + Mercaptopyruvate <-> 2-Oxoglutarate + L-Cysteine | cytosol | 2.6.1.1, 2.6.1.3 | psor:RSJ16_00995 or psor:RSJ16_13295 or psor:RSJ16_01125 or psor:RSJ16_10950 | -
rxn33740_c: L-Cysteate:2-oxoglutarate aminotransferase | 2-Oxoglutarate + L-Cysteate <-> 3-Sulfopyruvate + L-Glutamate | cytosol | 2.6.1.1 | psor:RSJ16_00995 or psor:RSJ16_13295 or psor:RSJ16_01125 or psor:RSJ16_10950 | -
rxn33295_c: 3-Sulfino-L-Alanine:2-Oxoglutarate Aminotransferase | 2-Oxoglutarate + 3-Sulfinoalanine <-> 3-Sulfinopyruvate + L-Glutamate | cytosol | 2.6.1.1 | psor:RSJ16_00995 or psor:RSJ16_13295 or psor:RSJ16_01125 or psor:RSJ16_10950 | -
rxn32249_c: 2-keto-4-methylthiobutyrate transamination | 4-methylthio 2-oxobutyrate + L-Glutamate <-> 2-Oxoglutarate + L-Methionine | cytosol | 2.6.1.5, 2.6.1.57 | cdc:CD196_2223 or mdv:C5Q96_00430 | -
rxn28979_c: Methionine Adenosyltransferase | L-Methionine + H2O + ATP -> S-Adenosyl-L-methionine + Phosphate + PPi + H+ | cytosol | 2.5.1.6 | psor:RSJ16_16840 or gym:GYMC10_5884 or psor:RSJ16_04545 | -
rxn35283_c: DNA (cytosine-5-)-methyltransferase | DNA cytosine + S-Adenosyl-L-methionine <-> DNA 5-methylcytosine + S-Adenosyl-homocysteine + H+ | cytosol | 2.1.1.37 | ank:AnaeK_3948 | -
rxn00143_c: S-Adenosyl-L-homocysteine homocysteinylribohydrolase | S-Adenosyl-homocysteine + H2O <-> S-Ribosylhomocysteine + Adenine | cytosol | 3.2.2.9 | psor:RSJ16_14845 or clt:CM240_2728 | -
rxn30734_c: 5'-methylthioadenosine nucleosidase | 5-Methylthioadenosine + H2O <-> 5-Methylthio-D-ribose + Adenine | cytosol | 3.2.2.16, 3.2.2.9 | psor:RSJ16_14845 or clt:CM240_2728 | -
rxn14169_c: S-(5-deoxy-D-ribos-5-yl)-L-homocysteine homocysteine-lyase[(4S)-4,5-dihydroxypentan-2,3-dione-forming] | S-Ribosylhomocysteine -> N-(3-Oxododecanoyl)homoserine lactone + Homocysteine | cytosol | 4.4.1.21 | cpe:CPE0178 | -
rxn32132_c: Adenosylmethionine Decarboxylase | S-Adenosyl-L-methionine + H+ -> S-Adenosylmethioninamine + CO2 | cytosol | 4.1.1.50 | psor:RSJ16_04530 | -
rxn28988_c: Putrescine Aminopropyltransferase | Putrescine + S-Adenosylmethioninamine <-> Spermidine + H+ + 5-Methylthioadenosine | cytosol | 2.5.1.16 | psor:RSJ16_04535 | -
rxn34576_c: S-Adenosylmethioninamine:Spermidine 3-Aminopropyltransferase | Spermine + H+ + 5-Methylthioadenosine <-> Spermidine + S-Adenosylmethioninamine | cytosol | 2.5.1.16, 2.5.1.22 | psor:RSJ16_04535 | -
rxn30731_c: L-Methionine methanethiol-lyase (deaminating) | H2O + L-Methionine -> 2-Oxobutyrate + MTTL + NH3 | cytosol | 4.4.1.11 | cad:Curi_c20890 or tpk:JO40_00425 or psor:RSJ16_10460 or cbi:CLJ_B0032 | -
rxn33352_c: L-Cysteine Hydrogen-Sulfide-Lyase (Deaminating; Pyruvate-Forming) | L-Cysteine + H2O -> H2S + NH3 + Pyruvate + H+ | cytosol | 4.1.99.1, 4.4.1.1, 4.4.1.28 | psor:RSJ16_04195 or cdf:CD630_24840 or roc:HF520_01550 or cpr:CPR_0165 or psor:RSJ16_10945 or fia:NA23_01565 or mvu:Metvu_0638 | -
rxn32343_c: Cysteine Synthase | H2S + O-Acetyl-L-serine -> Acetate + L-Cysteine | cytosol | 2.5.1.47, 2.5.1.65 | cpr:CPR_0166 or pfla:Pflav_073950 or psor:RSJ16_08060 | -
rxn27109_c: Serine Acetyltransferase | Acetyl-CoA + L-Serine <-> CoA + O-Acetyl-L-serine | cytosol | 2.3.1.30 | psor:RSJ16_08065 | -

Genes: psor:RSJ16_14845, clt:CM240_2728, psor:RSJ16_16840, gym:GYMC10_5884, psor:RSJ16_04545, psor:RSJ16_04195, cdf:CD630_24840, roc:HF520_01550, cpr:CPR_0165, psor:RSJ16_10945, fia:NA23_01565, mvu:Metvu_0638, cad:Curi_c26410, ipo:Ilyop_2771, psor:RSJ16_10955, psor:RSJ16_10205, hhl:Halha_2189, psor:RSJ16_03225, psor:RSJ16_03220, psor:RSJ16_00995, psor:RSJ16_13295, psor:RSJ16_01125, psor:RSJ16_10950, aae:aq_2114, psor:RSJ16_04440, cdc:CD196_2223, mdv:C5Q96_00430, cad:Curi_c20890, tpk:JO40_00425, psor:RSJ16_10460, cbi:CLJ_B0032, cpr:CPR_0166, pfla:Pflav_073950, psor:RSJ16_08060, stl:stu0293, ank:AnaeK_3948, cpe:CPE0178, psor:RSJ16_10220, psor:RSJ16_08065, psor:RSJ16_04530, psor:RSJ16_04535